salvianin biosynthesis

Organism: Eucalyptus grandis
Source: EgrandisCyc enzyme list, placed on PMN pathways by enzyme name (computationally predicted pathway/genome database)

Steps:
1. pelargonidin-3-O-β-D-glucoside + UDP-α-D-glucose => pelargonidin-3,5-di-O-β-D-glucoside + UDP (EC 2.4.1; RXN-7828)
   no enzyme is linked to this step in the database
2. pelargonidin-3-O-β-D-glucoside + (E)-caffeoyl-CoA => pelargonidin 3-O-β-D-caffeoylglucoside + pelargonidin 3-O-β-D-caffeoylglucoside + coenzyme A (EC 2.3.1; RXN-7997)
   enzyme: pelargonidin 3-O-glucoside 6''-O-caffeoyltransferase, encoded by Eucgr.J01263
3. UDP-α-D-glucose + pelargonidin 3-O-β-D-caffeoylglucoside => bisdemalonylsalvianin + UDP (EC 2.4.1; RXN-8140)
   no enzyme is linked to this step in the database
4. pelargonidin-3,5-di-O-β-D-glucoside + (E)-caffeoyl-CoA => bisdemalonylsalvianin + coenzyme A (EC 2.3.1; RXN-8138)
   enzyme: caffeoyl-CoA:pelargonidin-3,5-diglucoside-6''-O-acyltransferase, encoded by Eucgr.J01263
   follows step 1
5. bisdemalonylsalvianin + malonyl-CoA => coenzyme A + monodemalonylsalvianin (EC 2.3.1.172; 2.3.1.172-RXN)
   no enzyme is linked to this step in the database
   follows step 3
6. monodemalonylsalvianin + malonyl-CoA => salvianin + coenzyme A (EC 2.3.1.214; RXN-8139)
   no enzyme is linked to this step in the database

Genes (1): Eucgr.J01263

Identifier: PWY-5268
Pathway class: Anthocyanin Biosynthesis
Part of: superpathway of anthocyanin biosynthesis (from pelargonidin 3-O-glucoside)
Linked pathways: pelargonidin-3-O-β-D-glucoside -> anthocyanin biosynthesis
Evidence in the reference record: computational

Summary (from the reference record of this pathway):
General background: Polyacylated anthocyanins are widespread among flowering plants as exemplified by salvianin (this pathway) and malonylshisonin (shisonin biosynthesis) found in Labiatae and cyanidin 3-O-(3'',6''-O-dimalonyl-β-glucopyranoside) detected in the Asteraceae. Salvianin, the predominant anthocyanin causing the scarlet flower coloration of Salvia splendens has two malonyl groups linked to the 4" and 6"-hydroxyl groups of the 5-glucosyl moiety [PMID 11809447]. Its biosynthesis represents a species-specific variety of the decoration of pelargonin (compare pelargonidin conjugates biosynthesis) that involves glucosylation and aromatic and aliphatic acylation to increase stability, solubility and color variation of the chromophoric anthocyanins [PMID 10066805] [PMID 10845463]. The varying flower coloration of Salvia has been investigated and found to be dependent on the distribution of anthocyanins, more precisely the backbone compounds that formed those anthocyanins. Red to pink-coloured flowers contained pelargonidin derived anthocyanins whereas blue and violet flowers were composed of delphinidin and cyanidin building blocks, respectively [PMID 11809447]. About the pathway: Pelargonidin 3-O-β-D-glucoside represents the starting compound that is stepwise converted into bisdemalonylsalvianin, the precursor for the aliphatic acylation with malonyl-CoA. Those reactions involve 5-O-glucosylation [PMID 10066805] and 3-aromatic acylation with caffeic acid [PMID 10845463] which may proceed via two parallel pathway branches. The exact metabolic succession is not known and possibly will depend on the species involved. Bisdemalonylsalvianin is further malonylated twice on its 5-O-glucosidic moiety which is carried out by two different regio-specific malonyltransferases [PMID 11598135] [PMID 15165190]. Both acyltransferases belong to the BAHD group [PMID 16616872] that constitutes a large family of acyl CoA-utilizing enzymes of high catalytic versatility which often includes numerous homologs of unknown biochemical functions [PMID 10712525]. Although acetyltransferases show low similarities with each other they possess highly conserved sequences indicating the evolvement from a common ancestral gene [PMID 9681034]. The reaction mechanism of the first enzyme, i.e. malonyl-CoA: anthocyanin 5-O-glucoside-6'''-O-malonyltransferase (Ss5MaT1) producing monodemalonylsalvianin has been studied in detail revealing a ternary complex mechanism where both substrates and the enzyme must form a complex before catalysis can take place [PMID 12578391]. The second malonylation forming salvianin is catalyzed by malonyl CoA: anthocyanin 5-O-glucoside-4'''-O-malonyltransferase (Ss5MaT2), an enzyme that despite its close substrate similarity evolved from a different branch of the BAHD family [PMID 15165190]. This enzyme is more related to acetyl-CoA:benzylalcohol acetyltransferase (BEAT) and thus differs from Ss5MaT1 associated with the anthocyanin acyltransferase (AAT) family.
